Tetrahydrofolate interconversion in Lujinxingia vulgaris

Class: One-carbon metabolism. Proteins placed by automatic annotation (unreviewed entries).

Member: glycine hydroxymethyltransferase (EC 2.1.2.1). Genes: glyA (FRC98_09210, A0A5C6XKK8)
  (6R)-5,10-methylene-5,6,7,8-tetrahydrofolate + glycine + H2O = (6S)-5,6,7,8-tetrahydrofolate + L-serine [RHEA:15481]
Member: methylenetetrahydrofolate dehydrogenase (NADP(+)) (EC 1.5.1.5); methenyltetrahydrofolate cyclohydrolase (EC 3.5.4.9). Genes: folD (FRC98_08005, A0A5C6X730)
  (6R)-5,10-methylene-5,6,7,8-tetrahydrofolate + NADP(+) = (6R)-5,10-methenyltetrahydrofolate + NADPH [RHEA:22812]
  (6R)-5,10-methenyltetrahydrofolate + H2O = (6R)-10-formyltetrahydrofolate + H(+) [RHEA:23700]
Other members. Genes: FRC98_03815 (A0A5C6XL27)
